Tetrahydrofolate biosynthesis in Bacteroides caecimuris

Class: Cofactor biosynthesis. Proteins placed by automatic annotation (unreviewed entries).

Sub-pathway: 2-amino-4-hydroxy-6-hydroxymethyl-7,8-dihydropteridine diphosphate from 7,8-dihydroneopterin triphosphate
Step 3 of 4: dihydroneopterin aldolase (EC 4.1.2.25). Genes: A4V03_13840 (A0A1C7H3W3)
  7,8-dihydroneopterin = 6-hydroxymethyl-7,8-dihydropterin + glycolaldehyde [RHEA:10540]

Sub-pathway: 5,6,7,8-tetrahydrofolate from 7,8-dihydrofolate
Step 1 of 1: dihydrofolate reductase (EC 1.5.1.3). Genes: A4V03_13370 (A0A1C7H1L7)
  (6S)-5,6,7,8-tetrahydrofolate + NADP(+) = 7,8-dihydrofolate + NADPH + H(+) [RHEA:15009]

Not placed at a step:
Other members. Genes: A4V03_08970 (A0A1C7GZ77), A4V03_18440 (A0A1C7H313)
